Path2Models BMID000000141476: Tetracycline biosynthesis
Organism: cyanobacterium UCYN-A
1 reaction and 4 genes.
The model assigns no subsystems; reactions are grouped by the KEGG pathway of their KEGG reaction, so a group may be only a fragment of its pathway. Arrows are two-way because the pipeline did not curate directions.

- H(+) + malonyl-CoA(5-) + ADP + phosphate <=> acetyl-CoA(4-) + ATP + bicarbonate in the intracellular. Acetyl-CoA:carbon-dioxide ligase (ADP-forming) (EC 6.4.1.2), encoded by UCYN_00360 or UCYN_04680 or UCYN_06590 or UCYN_08530. KEGG R00742.

Genes: UCYN_00360, UCYN_04680, UCYN_06590, UCYN_08530